MapMan bin: Amino acid metabolism > biosynthesis > pyruvate family > pyruvate-derived amino acids > acetolactate synthase complex > regulatory subunit
Species: Durio zibethinus
Database: MapMan bin assignment (PLAZA 5.0)
Identifier: 4.1.3.2.1.2
Parent bin: Amino acid metabolism > biosynthesis > pyruvate family > pyruvate-derived amino acids > acetolactate synthase complex

Genes assigned to this bin (2):
- Duzib177G0931
- Duzib151G0848
